Nutrient uptake > nitrogen assimilation > nitrate assimilation > nitrate reductase
Beta vulgaris subsp. vulgaris, MapMan bin assignment (MapMan store resource 534)

Identifier: 25.1.3.1
Parent bin: Nutrient uptake > nitrogen assimilation > nitrate assimilation

Genes assigned to this bin (1):
- bv1_000370_tgrr
